Pathway: Viral life cycle - HIV-1 - Vagococcus fluvialis
KEGG pathway vfv03250
Organism: Vagococcus fluvialis (Prokaryotes > Bacteria > Bacilli > Vagococcus)
The steps and any description are KEGG's general ones. This genome's genes are matched to them by orthology.
Class: Genetic Information Processing > Information processing in viruses

## Genes
* K5K99_07155: peptidylprolyl isomerase [K03767; EC 5.2.1.8]
